Organism: Prevotella pectinovora. Proteins placed by automatic annotation (unreviewed entries).

Member: dTDP-4-dehydrorhamnose 3,5-epimerase (EC 5.1.3.13). Genes: ST44_08025 (A0A0D0IV52)
  dTDP-4-dehydro-6-deoxy-alpha-D-glucose = dTDP-4-dehydro-beta-L-rhamnose [RHEA:16969]
Member: dTDP-4-dehydrorhamnose reductase (EC 1.1.1.133). Genes: ST44_00565 (A0A0D0J2W9)
  dTDP-beta-L-rhamnose + NADP(+) = dTDP-4-dehydro-beta-L-rhamnose + NADPH + H(+) [RHEA:21796]

Pathway: dTDP-L-rhamnose biosynthesis (carbohydrate biosynthesis) in Prevotella pectinovora.
